One subsystem of EMBL GEMs Nocardioides jensenii JCM 1364 NBRC 14755, a genome-scale metabolic model of Nocardioides jensenii JCM 1364 NBRC 14755: 80 reactions and 75 genes.
The model file names no subsystems; reactions are grouped by the subsystem or pathway that their identifiers have in BiGG, VMH, KEGG or MetaCyc, so a group may be only a fragment of its pathway.

1. 2hh24dd hydratase
   H2O + 2-Hydroxyhepta-2-4-dienedioate -> 2,4-Dihydroxyhept-2-enedioate  (cytosol)
   Genes: WP_067433016.1

2. 2,4-dihydroxyhept-2-ene-1,7-dioic acid aldolase, EC 4.1.2.52
   2,4-Dihydroxyhept-2-enedioate -> Pyruvate + Succinic semialdehyde  (cytosol)

3. Methylisocitrate lyase, EC 4.1.3.30
   Methylisocitrate <-> Pyruvate + Succinate  (cytosol)
   Genes: WP_067433692.1 or WP_067439218.1 or WP_082749130.1

4. 3-hydroxycinnamate hydroxylase, EC 1.14.13.127
   3-hydroxycinnamic acid + H+ + NADH + O2 -> 2,3-dihydroxicinnamic acid + H2O + NAD+  (cytosol)
   Genes: WP_067433454.1

5. 2,3-dihydroxycinnamate 1,2-dioxygenase, EC 1.13.11.16
   2,3-dihydroxicinnamic acid + O2 -> H+ + 2-hydroxy-6-ketononatrienedioate  (cytosol)
   Genes: WP_067433416.1

6. 2-hydroxy-6-ketononotrienedioate hydrolase, EC 3.7.1.14
   H2O + 2-hydroxy-6-ketononatrienedioate -> Fumarate + H+ + 2-Oxopent-4-enoate  (cytosol)
   Genes: WP_082748307.1

7. 2-oxopent-4-enoate hydratase, EC 4.2.1.80
   H2O + 2-Oxopent-4-enoate -> 4-Hydroxy-2-oxopentanoate  (cytosol)
   Genes: WP_067433016.1 or WP_067433460.1

8. 4-hydroxy-2-oxopentanoate aldolase, EC 4.1.3.39
   4-Hydroxy-2-oxopentanoate -> Acetaldehyde + Pyruvate  (cytosol)
   Genes: WP_067433466.1 or WP_082748303.1

9. Aldehyde dehydrogenase (acetaldehyde, NAD), EC 1.2.1.5
   Acetaldehyde + H2O + NAD+ -> Acetate + 2 H+ + NADH  (cytosol)
   Genes: WP_067435282.1 or WP_067437906.1 or WP_067441572.1

10. Aldehyde dehydrogenase (acetaldehyde, NADP), EC 1.2.1.5
   Acetaldehyde + H2O + NADP+ -> Acetate + 2 H+ + NADPH  (cytosol)
   Genes: WP_067437906.1

11. 3-(3-hydroxy-phenyl)propionate hydroxylase, EC 1.14.13.127
   3-(3-hydroxy-phenyl)propionate + H+ + NADH + O2 -> 3-(2,3-Dihydroxyphenyl)propanoate + H2O + NAD+  (cytosol)
   Genes: WP_067433454.1

12. 2,3-dihydroxypheylpropionate 1,2-dioxygenase, EC 1.13.11.16
   3-(2,3-Dihydroxyphenyl)propanoate + O2 -> H+ + 2-Hydroxy-6-oxonona-2,4-diene-1,9-dioate  (cytosol)
   Genes: WP_067433416.1

13. 2-hydroxy-6-ketonona-2,4-dienedioic acid hydrolase, EC 3.7.1.14
   H2O + 2-Hydroxy-6-oxonona-2,4-diene-1,9-dioate -> H+ + 2-Oxopent-4-enoate + Succinate  (cytosol)
   Genes: WP_082748307.1

14. Alcohol dehydrogenase (methanol), EC 1.1.1.244
   Methanol + NAD+ <-> Formaldehyde + H+ + NADH  (cytosol)
   Genes: WP_067429896.1 or WP_082749077.1

15. Alcohol dehydrogenase (glycerol), EC 1.1.1.72
   D-Glyceraldehyde + H+ + NADH <-> Glycerol + NAD+  (cytosol)
   Genes: WP_067441181.1

16. Glycerol kinase, EC 2.7.1.30
   ATP + Glycerol -> ADP + Glycerol 3-phosphate + H+  (cytosol)
   Genes: WP_067440487.1

17. Alcohol dehydrogenase (butanol), EC 1.1.1, 1.1.1.-
   NAD+ + Butanol <-> Butanal + H+ + NADH  (cytosol)
   Genes: WP_067441181.1 or WP_082749077.1

18. Aldehyde dehydrogenase (butanal, NAD)
   Butanal + H2O + NAD+ -> Butyrate (n-C4:0) + 2 H+ + NADH  (cytosol)
   Genes: WP_067435282.1

19. Aldehyde dehydrogenase (propanal, NADP)
   H2O + NADP+ + Propanal -> 2 H+ + NADPH + Propionate (n-C3:0)  (cytosol)
   Genes: WP_067437906.1

20. Acetate-CoA ligase (ADP-forming), EC 6.2.1.13
   ATP + CoA + Propionate (n-C3:0) -> ADP + Phosphate + Propanoyl-CoA  (cytosol)
   Genes: WP_067432782.1

21. 2-methylcitrate synthase, EC 2.3.3.5
   H2O + Oxaloacetate + Propanoyl-CoA -> 2-Methylcitrate + CoA + H+  (cytosol)

22. 2-methylcitrate dehydratase, EC 4.2.1.79
   2-Methylcitrate -> Cis-2-Methylaconitate + H2O  (cytosol)

23. 2-methylisocitrate dehydratase, EC 4.2.1.99
   Cis-2-Methylaconitate + H2O <-> Methylisocitrate  (cytosol)
   Genes: WP_067433253.1

24. Phosphate acetyltransferase, EC 2.3.1.8
   Phosphate + Propanoyl-CoA -> CoA + Propanoyl phosphate  (cytosol)

25. Propionate kinase, EC 2.7.2.15
   ADP + Propanoyl phosphate <-> ATP + Propionate (n-C3:0)  (cytosol)
   Genes: WP_067434815.1

26. Allantoate amidohydrolase, EC 3.5.3.9
   Allantoate + 2 H+ + 2 H2O -> CO2 + 2 Ammonium + (-)-Ureidoglycolate  (cytosol)
   Genes: WP_067441076.1

27. Arginine deiminase, EC 3.5.3.6
   L-Arginine + H2O -> L-Citrulline + Ammonium  (cytosol)
   Genes: WP_067430473.1 or WP_082748109.1

28. 6-phospho-beta-glucosidase
   H2O + 6pgg c -> D-Glucose 6-phosphate + D-Glucose  (cytosol)
   Genes: WP_067431288.1

29. Phosphoglucomutase, EC 5.4.2.5
   D-Glucose 1-phosphate <-> D-Glucose 6-phosphate  (cytosol)
   Genes: WP_067438881.1

30. Alpha,alpha-trehalose-phosphate synthase (UDP-forming), EC 2.4.1.15
   D-Glucose 6-phosphate + UDPglucose -> H+ + Alpha,alpha'-Trehalose 6-phosphate + UDP  (cytosol)
   Genes: WP_067437064.1

31. Trehalose-6-phosphate hydrolase, EC 3.2.1.93
   H2O + Alpha,alpha'-Trehalose 6-phosphate -> D-Glucose 6-phosphate + D-Glucose  (cytosol)

32. 3,5-cyclic-nucleotide phosphodiesterase
   H2O + Cyclic diguanosine monophosphate -> H+ + 5-Phosphoguanylyl(3->5)guanosine  (cytosol)
   Genes: WP_067429691.1 or WP_067433244.1 or WP_067436605.1

33. D(-)-tartrate dehydratase, EC 4.2.1.81
   D-tartrate -> H2O + Oxaloacetate  (cytosol)
   Genes: WP_067430955.1 or WP_067441658.1

34. Formyl-CoA Transferase, EC 2.8.3.16
   Formyl-CoA + Oxalate <-> Formate + Oxalyl-CoA  (cytosol)
   Genes: WP_067430107.1

35. Galactokinase, EC 2.7.1.6
   ATP + D-Galactose <-> ADP + Alpha-D-Galactose 1-phosphate + H+  (cytosol)
   Genes: WP_067430020.1

36. Glucarate dehydratase, EC 4.2.1.40
   D-Glucarate -> 5-Dehydro-4-deoxy-D-glucarate + H2O  (cytosol)

37. 5-dehydro-4-deoxyglucarate aldolase, EC 4.1.2.20
   5-Dehydro-4-deoxy-D-glucarate -> 2-Hydroxy-3-oxopropanoate + Pyruvate  (cytosol)
   Genes: WP_067437497.1

38. Hydroxypyruvate isomerase, EC 5.3.1.22
   Hydroxypyruvate <-> 2-Hydroxy-3-oxopropanoate  (cytosol)
   Genes: WP_067434247.1

39. Tartronate semialdehyde reductase, EC 1.1.1.60
   2-Hydroxy-3-oxopropanoate + H+ + NADH <-> (R)-Glycerate + NAD+  (cytosol)
   Genes: WP_067434250.1

40. Gluconokinase, EC 2.7.1.12
   ATP + D-Gluconate -> 6-Phospho-D-gluconate + ADP + H+  (cytosol)
   Genes: WP_067434763.1

41. Hexokinase (D-fructose:ATP), EC 2.7.1.4
   ATP + D-Fructose -> ADP + D-Fructose 6-phosphate + H+  (cytosol)
   Genes: WP_067441094.1

42. Mannose-6-phosphate isomerase, EC 5.3.1.8
   D-Mannose 6-phosphate <-> D-Fructose 6-phosphate  (cytosol)
   Genes: WP_067438086.1

43. Hydroxypyruvate reductase (NADH), EC 1.1.1.81
   H+ + Hydroxypyruvate + NADH -> (R)-Glycerate + NAD+  (cytosol)
   Genes: WP_082748519.1

44. Ketoinositol reductase
   Myo-Inositol + NADP+ <-> H+ + NADPH + 2-Inosose  (cytosol)
   Genes: WP_067438594.1

45. B-galactosidase, EC 3.2.1.23
   H2O + Lactose -> D-Galactose + D-Glucose  (periplasm)

46. Maltodextrin glucosidase (maltoheptaose), EC 3.2.1.20
   H2O + Maltoheptaose -> D-Glucose + Maltohexaose  (cytosol)
   Genes: WP_067437013.1

47. Maltodextrin glucosidase (maltohexaose), EC 3.2.1.20
   H2O + Maltohexaose -> D-Glucose + Maltopentaose  (cytosol)
   Genes: WP_067437013.1

48. Maltodextrin glucosidase (maltopentaose), EC 3.2.1.74
   H2O + Maltopentaose -> D-Glucose + Maltotetraose  (cytosol)
   Genes: WP_067437013.1

49. Maltodextrin glucosidase (maltotetraose)
   H2O + Maltotetraose -> D-Glucose + Maltotriose  (cytosol)
   Genes: WP_067437013.1

50. Maltodextrin glucosidase (maltotriose), EC 3.2.1.20
   H2O + Maltotriose -> D-Glucose + Maltose  (cytosol)
   Genes: WP_067437013.1

51. Maltose trehalose isomerase, EC 5.4.99.16
   Trehalose <-> Maltose  (cytosol)
   Genes: WP_067440362.1 or WP_067440364.1

52. Methylmalonyl-CoA mutase
   Succinyl-CoA -> (S)-Methylmalonyl-CoA  (cytosol)
   Genes: WP_067437258.1

53. Methylmalonyl-CoA decarboxylase, EC 4.1.1.9
   H+ + (S)-Methylmalonyl-CoA -> CO2 + Propanoyl-CoA  (cytosol)

54. Methylmalonyl-CoA epimerase, EC 5.1.99.1
   (R)-Methylmalonyl-CoA <-> (S)-Methylmalonyl-CoA  (cytosol)
   Genes: WP_067439834.1 or WP_067440425.1

55. Methylmalonyl-CoA mutase, EC 5.4.99.2
   Succinyl-CoA -> (R)-Methylmalonyl-CoA  (cytosol)
   Genes: WP_067437258.1 or (WP_067435333.1 and WP_067435336.1)

56. Phenylacetate-CoA ligase, EC 6.2.1.30
   ATP + CoA + Phenylacetic acid -> AMP + Phenylacetyl-CoA + Diphosphate  (cytosol)
   Genes: WP_067439085.1

57. Ring 1,2-phenylacetyl-CoA epoxidase (NADPH)
   H+ + NADPH + O2 + Phenylacetyl-CoA -> H2O + NADP+ + Ring 1,2-epoxyphenylacetyl-CoA  (cytosol)
   Genes: (WP_067436718.1 and WP_067438276.1 and WP_067438279.1 and WP_067438282.1 and WP_082748850.1) or (WP_067438273.1 and WP_067438276.1 and WP_067438279.1 and WP_067438282.1 and WP_082748850.1)

58. Ring 1,2-epoxyphenylacetyl-CoA isomerase (oxepin-CoA forming)
   Ring 1,2-epoxyphenylacetyl-CoA <-> 2-oxepin-2(3H)-ylideneacetyl-CoA  (cytosol)
   Genes: WP_067431881.1

59. Oxepin-CoA hydrolase/ 3-oxo-5,6-dehydrosuberyl-CoA semialdehyde dehydrogenase (NADP+)
   2-oxepin-2(3H)-ylideneacetyl-CoA + 2 H2O + NADP+ -> 3-oxo-5,6-dehydrosuberyl-CoA + 2 H+ + NADPH  (cytosol)

60. 3-oxo-5,6-dehydrosuberyl-CoA thiolase, EC 2.3.1.223
   3-oxo-5,6-dehydrosuberyl-CoA + CoA -> 2,3-dehydroadipyl-CoA + Acetyl-CoA  (cytosol)
   Genes: WP_067431881.1 and WP_067440208.1

61. 2,3-dehydroadipyl-CoA hydratase, EC 4.2.1.17
   2,3-dehydroadipyl-CoA + H2O <-> (3S)-3-Hydroxyadipyl-CoA  (cytosol)
   Genes: WP_067433123.1 or WP_067440692.1

62. 3-hydroxyadipyl-CoA dehydrogenase (NAD+), EC 1.1.1.35
   (3S)-3-Hydroxyadipyl-CoA + NAD+ <-> H+ + NADH + 3-Oxoadipyl-CoA  (cytosol)

63. Acetyl-CoA:hexanoate-CoA transferase, EC 2.8.3.8
   Acetyl-CoA + Hexanoate (n-C6:0) -> Acetate + Hexanoyl-CoA (n-C6:0CoA)  (cytosol)

64. Phosphoglycolate phosphatase, EC 3.1.3.18
   2-Phosphoglycolate + H2O -> Glycolate + Phosphate  (cytosol)
   Genes: WP_067438881.1

65. Glycolate oxidase
   Glycolate + Ubiquinone-8 -> Glyoxylate + Ubiquinol-8  (cytosol)
   Genes: WP_067432844.1

66. Glycolate oxidase
   Glycolate + Menaquinone 8 -> Glyoxylate + Menaquinol 8  (cytosol)
   Genes: WP_067432844.1

67. Glycolate oxidase
   2-Demethylmenaquinone 8 + Glycolate -> 2-Demethylmenaquinol 8 + Glyoxylate  (cytosol)
   Genes: WP_067432844.1

68. Phosphomannomutase, EC 5.4.2.8
   D-Mannose 1-phosphate <-> D-Mannose 6-phosphate  (cytosol)
   Genes: WP_067431905.1 or WP_067435273.1 or WP_067441916.1

69. Mannose 6-phosphate phosphatase
   H2O + D-Mannose 6-phosphate -> D-Mannose + Phosphate  (cytosol)
   Genes: WP_067440139.1

70. Hexokinase (D-mannose:ATP), EC 2.7.1.7
   ATP + D-Mannose -> ADP + H+ + D-Mannose 6-phosphate  (cytosol)

71. Phosphopentomutase 2 (deoxyribose), EC 5.4.2.7
   2-Deoxy-D-ribose 1-phosphate <-> 2-Deoxy-D-ribose 5-phosphate  (cytosol)

72. Deoxyribose-phosphate aldolase, EC 4.1.2.4
   2-Deoxy-D-ribose 5-phosphate -> Acetaldehyde + Glyceraldehyde 3-phosphate  (cytosol)
   Genes: WP_067435279.1

73. Ribokinase, EC 2.7.1.15
   ATP + D-Ribose -> ADP + H+ + Alpha-D-Ribose 5-phosphate  (cytosol)

74. L-rhamnose isomerase, EC 5.3.1.14
   L-Rhamnose <-> L-Rhamnulose  (cytosol)
   Genes: WP_067431730.1

75. Rhamnulokinase, EC 2.7.1.5
   ATP + L-Rhamnulose -> ADP + H+ + L-Rhamnulose 1-phosphate  (cytosol)
   Genes: WP_067431735.1

76. Rhamnulose-1-phosphate aldolase, EC 4.1.2.19
   L-Rhamnulose 1-phosphate <-> Dihydroxyacetone phosphate + L-Lactaldehyde  (cytosol)

77. Lactaldehyde dehydrogenase, EC 1.2.1.22
   H2O + L-Lactaldehyde + NAD+ -> 2 H+ + L-Lactate + NADH  (cytosol)
   Genes: WP_067435282.1 or WP_067437906.1

78. Taurine dioxygenase, EC 1.14.11.17
   2-Oxoglutarate + O2 + Taurine -> Aminoacetaldehyde + CO2 + H+ + Sulfite + Succinate  (cytosol)
   Genes: WP_067432404.1

79. UDPglucose 4-epimerase, EC 5.1.3.2
   UDPglucose <-> UDPgalactose  (cytosol)
   Genes: WP_067433620.1 or WP_067434071.1 or WP_067437648.1 or WP_067438925.1 or WP_067441251.1 or WP_067441401.1

80. 3-methyl-2-oxopentanoate dehydrogenase (ferredoxin)
   (S)-3-Methyl-2-oxopentanoate + CoA + Ferredoxin (oxidized form 4:2) <-> CO2 + H+ + 2-Methylbutanoyl-CoA + Ferredoxin (reduced form 4:2)  (cytosol)

Subsystem: Alternate Carbon Metabolism